Prolactin signaling pathway - Hyaena hyaena (striped hyena)
KEGG pathway hhv04917
Organism: Hyaena hyaena (striped hyena) (Eukaryotes > Animals > Mammals > Carnivora)
Projected from a reference pathway through KEGG orthologs, so not all of it need apply to this organism.
Class: Organismal Systems > Endocrine system

## Interactions and regulation (reference wiring, genes placed by orthology)
  PRL activates PRLR.
  PRLR activates JAK2.
  JAK2 activates SHC1 group (SHC1, SHC2, SHC3, SHC4).
  SHC1 group activates SRC and GRB2.
  SRC activates PIK3CB group (PIK3CB, PIK3CD, PIK3CA, PIK3R1, PIK3R2, 120247089 [PIK3R1_2_3]).
  PIK3CB group activates Phosphatidylinositol-3,4,5-trisphosphate.
  Phosphatidylinositol-3,4,5-trisphosphate activates AKT3/AKT2/AKT1.
  AKT3/AKT2/AKT1 inhibits FOXO3 by phosphorylation.
  FOXO3 induces expression of GALT.
  GRB2 activates SOS2/SOS1.
  SOS2/SOS1 activates HRAS/KRAS/NRAS.
  HRAS/KRAS/NRAS activates RAF1 and MAPK8/MAPK10/MAPK9.
  MAPK8/MAPK10/MAPK9 activates MAPK14 group (MAPK14, MAPK13, MAPK12, MAPK11).
  MAPK14 group activates MAPK1/MAPK3.
  MAPK1/MAPK3 indirectly activates FOS.
  FOS induces expression of CCND1.
  RAF1 activates MAP2K1/MAP2K2 by phosphorylation.
  RAF1 activates PIK3CB group.
  RAF1 activates Phosphatidylinositol-3,4,5-trisphosphate.
  AKT3/AKT2/AKT1 inhibits GSK3B by phosphorylation.
  GSK3B inhibits CCND1 by phosphorylation.
  MAP2K1/MAP2K2 activates MAPK1/MAPK3 by phosphorylation.
  JAK2 activates STAT1 group (STAT1, STAT3, STAT5B, 120248432 [STAT5A]).
  STAT1 group induces expression of CCND1, CISH, TNFSF11, 120238923 [WAP], ELF5, CSN2, LHCGR, ESR2/120222308 [ESR1]/120237592 [ESR1], IRF1, TH, PRLR, SLC2A2, GCK, CCND2 and INS.
  CISH inhibits PRLR.
  SOCS1 group (SOCS1, SOCS2, SOCS3, SOCS4, SOCS5, SOCS7, SOCS6) inhibits JAK2 and STAT1 group.
  TNFSF11 activates TNFRSF11A.
  TNFRSF11A indirectly activates NFKB1/RELA.
  NFKB1/RELA induces expression of CCND1.
  CGA/LHB activates LHCGR.
  LHCGR indirectly activates 120239617 [CYP17A].

## Genes
  TH (120226898): tyrosine 3-monooxygenase [K00501; EC 1.14.16.2]
  120239617: steroid 17-alpha-hydroxylase/17,20 lyase [K00512; EC 1.14.14.19, 1.14.14.32]
  PIK3CB (120220979): phosphatidylinositol 4,5-bisphosphate 3-kinase catalytic subunit beta isoform [K00922; EC 2.7.1.153]
  PIK3CD (120233608): phosphatidylinositol 4,5-bisphosphate 3-kinase catalytic subunit delta isoform isoform X1 [K00922; EC 2.7.1.153]
  PIK3CA (120246696): phosphatidylinositol 4,5-bisphosphate 3-kinase catalytic subunit alpha isoform [K00922; EC 2.7.1.153]
  GALT (120241713): galactose-1-phosphate uridylyltransferase isoform X1 [K00965; EC 2.7.7.12]
  NFKB1 (120222817): nuclear factor NF-kappa-B p105 subunit isoform X1 [K02580]
  PIK3R1 (120219997): phosphatidylinositol 3-kinase regulatory subunit alpha isoform X1 [K02649]
  PIK3R2 (120239233): phosphatidylinositol 3-kinase regulatory subunit beta [K02649]
  120247089: phosphoinositide-3-kinase regulatory subunit alpha/beta/delta [K02649]
  HRAS (120223392): GTPase HRas isoform X1 [K02833]
  GSK3B (120242922): glycogen synthase kinase-3 beta isoform X1 [K03083; EC 2.7.11.26]
  SOS2 (120220282): son of sevenless homolog 2 isoform X1 [K03099]
  SOS1 (120244628): son of sevenless homolog 1 isoform X1 [K03099]
  LHCGR (120241027): lutropin-choriogonadotropic hormone receptor [K04248]
  GRB2 (120228194): growth factor receptor-bound protein 2 [K04364]
  RAF1 (120231327): RAF proto-oncogene serine/threonine-protein kinase isoform X1 [K04366; EC 2.7.11.1]
  MAP2K1 (120221655): dual specificity mitogen-activated protein kinase kinase 1 [K04368; EC 2.7.12.2]
  MAP2K2 (120242086): dual specificity mitogen-activated protein kinase kinase 2 [K04369; EC 2.7.12.2]
  MAPK1 (120238830): mitogen-activated protein kinase 1 isoform X1 [K04371; EC 2.7.11.24]
  MAPK3 (120242212): mitogen-activated protein kinase 3 isoform X1 [K04371; EC 2.7.11.24]
  FOS (120231952): proto-oncogene c-Fos [K04379]
  MAPK8 (120232781): mitogen-activated protein kinase 8 isoform X1 [K04440; EC 2.7.11.24]
  MAPK10 (120244180): mitogen-activated protein kinase 10 isoform X1 [K04440; EC 2.7.11.24]
  MAPK9 (120245677): mitogen-activated protein kinase 9 isoform X1 [K04440; EC 2.7.11.24]
  MAPK14 (120233796): mitogen-activated protein kinase 14 isoform X1 [K04441; EC 2.7.11.24]
  MAPK13 (120233829): mitogen-activated protein kinase 13 [K04441; EC 2.7.11.24]
  MAPK12 (120234701): mitogen-activated protein kinase 12 [K04441; EC 2.7.11.24]
  MAPK11 (120235253): mitogen-activated protein kinase 11 [K04441; EC 2.7.11.24]
  JAK2 (120230974): tyrosine-protein kinase JAK2 isoform X1 [K04447; EC 2.7.10.2]
  AKT3 (120235277): RAC-gamma serine/threonine-protein kinase [K04456; EC 2.7.11.1]
  AKT2 (120244696): RAC-beta serine/threonine-protein kinase [K04456; EC 2.7.11.1]
  AKT1 (120247774): RAC-alpha serine/threonine-protein kinase [K04456; EC 2.7.11.1]
  CCND1 (120233874): G1/S-specific cyclin-D1 [K04503]
  INS (120226896): insulin [K04526]
  STAT3 (120248434): signal transducer and activator of transcription 3 isoform X1 [K04692]
  SOCS1 (120232701): suppressor of cytokine signaling 1 [K04694]
  SOCS2 (120234661): suppressor of cytokine signaling 2 [K04695]
  SOCS3 (120228297): suppressor of cytokine signaling 3 [K04696]
  SOCS4 (120237265): suppressor of cytokine signaling 4 [K04697]
  SOCS5 (120241021): suppressor of cytokine signaling 5 [K04698]
  SOCS7 (120229037): suppressor of cytokine signaling 7 isoform X1 [K04699]
  SOCS6 (120245080): suppressor of cytokine signaling 6 [K04699]
  CISH (120229183): cytokine-inducible SH2-containing protein [K04701]
  RELA (120240185): transcription factor p65 [K04735]
  PRLR (120242456): prolactin receptor isoform X1 [K05081]
  TNFRSF11A (120230802): tumor necrosis factor receptor superfamily member 11A isoform X1 [K05147]
  PRL (120235246): prolactin [K05439]
  TNFSF11 (120248657): tumor necrosis factor ligand superfamily member 11 [K05473]
  SRC (120228611): proto-oncogene tyrosine-protein kinase Src [K05704; EC 2.7.10.2]
  SHC1 (120244661): SHC-transforming protein 1 isoform X1 [K06279]
  SLC2A2 (120234618): MFS transporter, SP family, solute carrier family 2 (facilitated glucose transporter), member 2 [K07593]
  KRAS (120223531): GTPase KRas [K07827]
  NRAS (120243068): GTPase NRas [K07828]
  LHB (120240816): LOW QUALITY PROTEIN: lutropin subunit beta [K08521]
  CGA (120221839): glycoprotein hormones alpha chain [K08522]
  120222308: estrogen receptor [K08550]
  120237592: estrogen receptor-like [K08550]
  ESR2 (120238434): estrogen receptor beta isoform X1 [K08551]
  FOXO3 (120235194): forkhead box protein O3 [K09408]
  IRF1 (120245488): interferon regulatory factor 1 [K09444]
  CCND2 (120247732): G1/S-specific cyclin-D2 [K10151]
  STAT1 (120233455): signal transducer and activator of transcription 1-alpha/beta [K11220]
  120248432: signal transducer and activator of transcription 5A isoform X1 [K11223]
  STAT5B (120248396): signal transducer and activator of transcription 5B [K11224]
  GCK (120238910): hexokinase-4 isoform X1 [K12407; EC 2.7.1.2]
  ELF5 (120232571): E74-like factor 5 [K17101]
  120238923: whey acidic protein [K17106]
  CSN2 (120244956): beta-casein [K17107]
  SHC2 (120242345): SHC-transforming protein 2 isoform X1 [K17447]
  SHC3 (120237954): SHC-transforming protein 3 isoform X1 [K17448]
  SHC4 (120220858): SHC-transforming protein 4 [K17449]
